# Lipid metabolism > glycerolipid biosynthesis > phosphatidate > endoplasmic reticulum phosphatidate biosynthesis

Organism: Vaccinium macrocarpon
Source: MapMan bin assignment (PLAZA 5.0)

Lipid metabolism > glycerolipid biosynthesis > phosphatidate > endoplasmic reticulum phosphatidate biosynthesis > NAD-dependent glycerol-3-phosphate dehydrogenase (2):
vmacro13713, vmacro21969

Lipid metabolism > glycerolipid biosynthesis > phosphatidate > endoplasmic reticulum phosphatidate biosynthesis > glycerol-3-phosphate acyltransferase (GPAT4-8) (3):
- vmacro07055
- vmacro13270
- vmacro20240

Lipid metabolism > glycerolipid biosynthesis > phosphatidate > endoplasmic reticulum phosphatidate biosynthesis > glycerol-3-phosphate acyltransferase (GPAT9) (5):
vmacro02323, vmacro09726, vmacro20801, vmacro17286, vmacro20582

Lipid metabolism > glycerolipid biosynthesis > phosphatidate > endoplasmic reticulum phosphatidate biosynthesis > lysophosphatidate acyltransferase (LPAT) (4):
vmacro21609 vmacro07867 vmacro04204 vmacro19440

Identifier: 5.2.1.2
Parent bin: Lipid metabolism > glycerolipid biosynthesis > phosphatidate
Child terms with annotated genes: Lipid metabolism > glycerolipid biosynthesis > phosphatidate > endoplasmic reticulum phosphatidate biosynthesis > NAD-dependent glycerol-3-phosphate dehydrogenase (2); Lipid metabolism > glycerolipid biosynthesis > phosphatidate > endoplasmic reticulum phosphatidate biosynthesis > glycerol-3-phosphate acyltransferase (GPAT4-8) (3); Lipid metabolism > glycerolipid biosynthesis > phosphatidate > endoplasmic reticulum phosphatidate biosynthesis > glycerol-3-phosphate acyltransferase (GPAT9) (5); Lipid metabolism > glycerolipid biosynthesis > phosphatidate > endoplasmic reticulum phosphatidate biosynthesis > lysophosphatidate acyltransferase (LPAT) (4)
